One subsystem of AGORA2 Ruminococcus gnavus ATCC 29149, a genome-scale metabolic model of Ruminococcus gnavus ATCC 29149, version 2.01: 134 reactions and 128 genes.

1. Acetaldehyde Reversible Transport
   Acetaldehyde [extracellular space] <=> Acetaldehyde [cytosol]

2. N-acetylgalactosamine reversible transport via proton symport
   N-acetyl-D-galactosamine [extracellular space] + proton [extracellular space] <=> N-acetyl-D-galactosamine [cytosol] + proton [cytosol]

3. N-acetylglucosamine transport via proton symport irreversible
   N-acetyl-D-glucosamine [extracellular space] + proton [extracellular space] => N-acetyl-D-glucosamine [cytosol] + proton [cytosol]

4. N-Acetyl-D-glucosamine transport via PEP:Pyr PTS, EC 2.7.1.69
   N-acetyl-D-glucosamine [extracellular space] + Phosphoenolpyruvate [cytosol] => N-acetyl-D-glucosamine 6-phosphate(2-) [cytosol] + Pyruvate [cytosol]
   Genes: (411470.6.peg.2456 and 411470.6.peg.2649 and 411470.6.peg.293 and 411470.6.peg.294 and 411470.6.peg.3067) or (411470.6.peg.2456 and 411470.6.peg.2649 and 411470.6.peg.3067) or (411470.6.peg.2649 and 411470.6.peg.293 and 411470.6.peg.294) or (411470.6.peg.2649 and 411470.6.peg.293 and 411470.6.peg.3067) or (411470.6.peg.2649 and 411470.6.peg.3067)

5. N-acetylneuraminic acid uptake via ABC transporter
   N-acetylneuraminate [extracellular space] + ATP [cytosol] + Water [cytosol] => N-acetylneuraminate [cytosol] + ADP [cytosol] + proton [cytosol] + hydrogenphosphate [cytosol]

6. acetate transporter
   Acetate [extracellular space] <=> Acetate [cytosol]

7. Adenosylcobalamin transport via ABC system
   Adenosylcobalamin [extracellular space] + ATP [cytosol] + Water [cytosol] => Adenosylcobalamin [cytosol] + ADP [cytosol] + proton [cytosol] + hydrogenphosphate [cytosol]
   Genes: 411470.6.1642_55.peg or 411470.6.1643_56.peg or 411470.6.1644_54.peg

8. L-alanyl-L-aspartate transport via ABC system
   L-alanyl-L-aspartate [extracellular space] + ATP [cytosol] + Water [cytosol] => ADP [cytosol] + L-alanyl-L-aspartate [cytosol] + proton [cytosol] + hydrogenphosphate [cytosol]
   Genes: (411470.6.peg.2875 and 411470.6.peg.2876 and 411470.6.peg.2877) or (411470.6.peg.3006 and 411470.6.peg.3007 and 411470.6.peg.3008 and 411470.6.peg.3010)

9. L-alanyl-L-glutamine transport via ABC system
   L-alanyl-L-glutamine [extracellular space] + ATP [cytosol] + Water [cytosol] => ADP [cytosol] + L-alanyl-L-glutamine [cytosol] + proton [cytosol] + hydrogenphosphate [cytosol]
   Genes: (411470.6.peg.2875 and 411470.6.peg.2876 and 411470.6.peg.2877) or (411470.6.peg.3006 and 411470.6.peg.3007 and 411470.6.peg.3008 and 411470.6.peg.3010)

10. L-alanyl-L-glutamate transport via ABC system
   L-alanyl-L-glutamate [extracellular space] + ATP [cytosol] + Water [cytosol] => ADP [cytosol] + L-alanyl-L-glutamate [cytosol] + proton [cytosol] + hydrogenphosphate [cytosol]
   Genes: (411470.6.peg.2875 and 411470.6.peg.2876 and 411470.6.peg.2877) or (411470.6.peg.3006 and 411470.6.peg.3007 and 411470.6.peg.3008 and 411470.6.peg.3010)

11. L-alanylglycine transport via ABC system
   L-alanylglycine [extracellular space] + ATP [cytosol] + Water [cytosol] => ADP [cytosol] + L-alanylglycine [cytosol] + proton [cytosol] + hydrogenphosphate [cytosol]
   Genes: (411470.6.peg.2875 and 411470.6.peg.2876 and 411470.6.peg.2877) or (411470.6.peg.3006 and 411470.6.peg.3007 and 411470.6.peg.3008 and 411470.6.peg.3010)

12. L-alanyl-L-histidine transport via ABC system
   L-alanyl-L-histidine [extracellular space] + ATP [cytosol] + Water [cytosol] => ADP [cytosol] + L-alanyl-L-histidine [cytosol] + proton [cytosol] + hydrogenphosphate [cytosol]
   Genes: (411470.6.peg.2875 and 411470.6.peg.2876 and 411470.6.peg.2877) or (411470.6.peg.3006 and 411470.6.peg.3007 and 411470.6.peg.3008 and 411470.6.peg.3010)

13. L-alanyl-L-leucine transport via ABC system
   L-alanyl-L-leucine [extracellular space] + ATP [cytosol] + Water [cytosol] => ADP [cytosol] + L-alanyl-L-leucine [cytosol] + proton [cytosol] + hydrogenphosphate [cytosol]
   Genes: (411470.6.peg.2875 and 411470.6.peg.2876 and 411470.6.peg.2877) or (411470.6.peg.3006 and 411470.6.peg.3007 and 411470.6.peg.3008 and 411470.6.peg.3010)

14. L-alanyl-L-threonine transport via ABC system
   L-alanyl-L-threonine [extracellular space] + ATP [cytosol] + Water [cytosol] => ADP [cytosol] + L-alanyl-L-threonine [cytosol] + proton [cytosol] + hydrogenphosphate [cytosol]
   Genes: (411470.6.peg.2875 and 411470.6.peg.2876 and 411470.6.peg.2877) or (411470.6.peg.3006 and 411470.6.peg.3007 and 411470.6.peg.3008 and 411470.6.peg.3010)

15. L-Alanine Reversible Transport via Proton Symport
   L-alanine [extracellular space] + proton [extracellular space] <=> L-alanine [cytosol] + proton [cytosol]

16. arbutin transport via PEP:Pyr PTS
   Arbutin [extracellular space] + Phosphoenolpyruvate [cytosol] => Arbutin 6-phosphate [cytosol] + Pyruvate [cytosol]
   Genes: 411470.6.peg.2135 or 411470.6.peg.2135 or 411470.6.peg.2135 or 411470.6.peg.2251 or 411470.6.peg.2251 or 411470.6.peg.2251 or 411470.6.peg.2279 or 411470.6.peg.2279 or 411470.6.peg.2279 or (411470.6.peg.2367 and 411470.6.peg.2368) or 411470.6.peg.2648 or 411470.6.peg.2648 or 411470.6.peg.2648 or 411470.6.peg.719 or 411470.6.peg.719 or 411470.6.peg.719 or 411470.6.peg.919 or 411470.6.peg.919 or 411470.6.peg.919

17. L-arabinose transport via ABC system, EC 3.6.3.17
   L-arabinose [extracellular space] + ATP [cytosol] + Water [cytosol] => ADP [cytosol] + L-arabinose [cytosol] + proton [cytosol] + hydrogenphosphate [cytosol]
   Genes: (411470.6.peg.2390 and 411470.6.peg.2391 and 411470.6.peg.3139 and 411470.6.peg.3330 and 411470.6.peg.3335) or 411470.6.peg.2637 or (411470.6.peg.3136 and 411470.6.peg.3138 and 411470.6.peg.3139)

18. Bile acid transport, cholate
   Cholate [extracellular space] + proton [extracellular space] <=> Cholate [cytosol] + proton [cytosol]

19. Bile acid transport, chenodeoxycholate
   chenodeoxycholate [extracellular space] + proton [extracellular space] <=> chenodeoxycholate [cytosol] + proton [cytosol]

20. Bile acid transport, ursodeoxycholate
   Ursodiol [extracellular space] + proton [extracellular space] <=> Ursodiol [cytosol] + proton [cytosol]

21. Biotin transport via ABC system
   ATP [cytosol] + Biotin [extracellular space] + Water [cytosol] => ADP [cytosol] + Biotin [cytosol] + proton [cytosol] + hydrogenphosphate [cytosol]
   Genes: 411470.6.1347_16.peg

22. calcium transport via ABC system, EC 3.6.3, 3.6.3.8
   ATP [cytosol] + calcium(2+) [extracellular space] + Water [cytosol] => ADP [cytosol] + calcium(2+) [cytosol] + proton [cytosol] + hydrogenphosphate [cytosol]

23. cadmium transport out via ABC system, EC 3.6.3.3, 3.6.3.46
   ATP [cytosol] + Cadmium [cytosol] + Water [cytosol] => ADP [cytosol] + Cadmium [extracellular space] + proton [cytosol] + hydrogenphosphate [cytosol]
   Genes: 411470.6.peg.3174 or 411470.6.peg.3185 or 411470.6.peg.780 or (411470.6.peg.842 and 411470.6.peg.844)

24. L-cysteinylglycine transport via ABC system
   ATP [cytosol] + L-cysteinylglycine [extracellular space] + Water [cytosol] => ADP [cytosol] + L-cysteinylglycine [cytosol] + proton [cytosol] + hydrogenphosphate [cytosol]
   Genes: (411470.6.peg.2875 and 411470.6.peg.2876 and 411470.6.peg.2877) or (411470.6.peg.3006 and 411470.6.peg.3007 and 411470.6.peg.3008 and 411470.6.peg.3010)

25. CO2 Transporter via Diffusion
   Carbon dioxide [extracellular space] <=> Carbon dioxide [cytosol]

26. cobalt transport in/out via permease (no H+)
   Co2+ [cytosol] <=> Co2+ [extracellular space]
   Genes: 411470.6.peg.1869

27. chromate transport out via proton antiport
   chromate [cytosol] + proton [extracellular space] <=> chromate [extracellular space] + proton [cytosol]
   Genes: 411470.6.peg.1045

28. Deoxycholate exporter
   deoxycholic acid [cytosol] + proton [cytosol] <=> deoxycholic acid [extracellular space] + proton [extracellular space]

29. Dextrin uptake via ABC transporter
   ATP [cytosol] + Dextrin [extracellular space] + Water [cytosol] => ADP [cytosol] + Dextrin [cytosol] + proton [cytosol] + hydrogenphosphate [cytosol]

30. Gemcitabine (2,2-difluorodeoxycytidine) Purine nucleoside ABC transporter
   ATP [cytosol] + Gemcitabine [extracellular space] + Water [cytosol] => ADP [cytosol] + Gemcitabine [cytosol] + proton [cytosol] + hydrogenphosphate [cytosol]

31. 2,2-Difluorodeoxyuridine export
   2,2-Difluorodeoxyuridine [cytosol] => 2,2-Difluorodeoxyuridine [extracellular space]

32. Deoxyribose transport via ABC system
   ATP [cytosol] + 2-deoxy-D-ribose [extracellular space] + Water [cytosol] => ADP [cytosol] + 2-deoxy-D-ribose [cytosol] + proton [cytosol] + hydrogenphosphate [cytosol]
   Genes: (411470.6.peg.1531 and 411470.6.peg.1532 and 411470.6.peg.1533 and 411470.6.peg.1534) or (411470.6.peg.1531 and 411470.6.peg.1532 and 411470.6.peg.1533 and 411470.6.peg.1534 and 411470.6.peg.898 and 411470.6.peg.925)

33. D-Lactate Transport via Proton Symport
   proton [extracellular space] + D-lactate [extracellular space] <=> proton [cytosol] + D-lactate [cytosol]

34. ethanol reversible transport via proton symport
   Ethanol [extracellular space] + proton [extracellular space] <=> Ethanol [cytosol] + proton [cytosol]

35. iron (II) transport via ABC system
   ATP [cytosol] + Fe2+ [extracellular space] + Water [cytosol] => ADP [cytosol] + Fe2+ [cytosol] + proton [cytosol] + hydrogenphosphate [cytosol]
   Genes: 411470.6.peg.3188 or 411470.6.peg.767

36. iron (III) transport via ABC system, EC 3.6.3.30
   ATP [cytosol] + Fe3+ [extracellular space] + Water [cytosol] => ADP [cytosol] + Fe3+ [cytosol] + proton [cytosol] + hydrogenphosphate [cytosol]

37. Ferrichrome transport via ABC module
   ATP [cytosol] + Ferrichrome [extracellular space] + Water [cytosol] => ADP [cytosol] + Ferrichrome [cytosol] + proton [cytosol] + hydrogenphosphate [cytosol]
   Genes: 411470.6.peg.333 and 411470.6.peg.335

38. Folate Transport by ABCa11
   ATP [cytosol] + Folate [cytosol] + Water [cytosol] => ADP [cytosol] + Folate [extracellular space] + proton [cytosol] + hydrogenphosphate [cytosol]
   Genes: 411470.6.2642_27.peg or 411470.6.2643_27.peg or 411470.6.2644_26.peg or 411470.6.2967_25.peg

39. formate transport via diffusion
   Formate [extracellular space] <=> Formate [cytosol]

40. D-fructose transport via PEP:Pyr PTS
   D-Fructose [extracellular space] + Phosphoenolpyruvate [cytosol] => D-Fructose 1-phosphate [cytosol] + Pyruvate [cytosol]
   Genes: (411470.6.peg.1482 and 411470.6.peg.1483) or (411470.6.peg.1482 and 411470.6.peg.1483) or (411470.6.peg.1482 and 411470.6.peg.1483)

41. fumarate irreversible transport via symport
   Fumarate [extracellular space] + proton [extracellular space] => Fumarate [cytosol] + proton [cytosol]

42. D-galactose transport via ABC system, EC 3.6.3.17
   ATP [cytosol] + D-Galactose [extracellular space] + Water [cytosol] => ADP [cytosol] + D-Galactose [cytosol] + proton [cytosol] + hydrogenphosphate [cytosol]

43. Galactose Transport (Uniport)
   D-Galactose [extracellular space] <=> D-Galactose [cytosol]

44. D-glucose transport via ABC system, EC 3.6.3.17
   ATP [cytosol] + D-glucose [extracellular space] + Water [cytosol] => ADP [cytosol] + D-glucose [cytosol] + proton [cytosol] + hydrogenphosphate [cytosol]
   Genes: (411470.6.peg.2390 and 411470.6.peg.2391 and 411470.6.peg.3139 and 411470.6.peg.3330 and 411470.6.peg.3335) or 411470.6.peg.2637 or (411470.6.peg.3136 and 411470.6.peg.3138 and 411470.6.peg.3139)

45. D-glucose transport via PEP:Pyr PTS
   D-glucose [extracellular space] + Phosphoenolpyruvate [cytosol] => D-Glucose 6-phosphate [cytosol] + Pyruvate [cytosol]
   Genes: 411470.6.peg.1750 or (411470.6.peg.1750 and 411470.6.peg.2456 and 411470.6.peg.293 and 411470.6.peg.294 and 411470.6.peg.3067) or (411470.6.peg.1750 and 411470.6.peg.2456 and 411470.6.peg.293 and 411470.6.peg.3067) or (411470.6.peg.1750 and 411470.6.peg.2456 and 411470.6.peg.3067) or (411470.6.peg.1750 and 411470.6.peg.2456 and 411470.6.peg.3067) or (411470.6.peg.1750 and 411470.6.peg.293 and 411470.6.peg.294) or (411470.6.peg.1750 and 411470.6.peg.293 and 411470.6.peg.294 and 411470.6.peg.3067) or (411470.6.peg.1750 and 411470.6.peg.293 and 411470.6.peg.3067) or (411470.6.peg.1750 and 411470.6.peg.293 and 411470.6.peg.3067) or (411470.6.peg.1750 and 411470.6.peg.3067) or (411470.6.peg.1750 and 411470.6.peg.3067) or (411470.6.peg.1750 and 411470.6.peg.3067)

46. L-glutamate transport via proton symport, reversible
   L-glutamate [extracellular space] + proton [extracellular space] <=> L-glutamate [cytosol] + proton [cytosol]
   Genes: 411470.6.peg.1872

47. Glycyl-L-asparagine transport via ABC system
   ATP [cytosol] + Glycyl-L-asparagine [extracellular space] + Water [cytosol] => ADP [cytosol] + Glycyl-L-asparagine [cytosol] + proton [cytosol] + hydrogenphosphate [cytosol]
   Genes: (411470.6.peg.2875 and 411470.6.peg.2876 and 411470.6.peg.2877) or (411470.6.peg.3006 and 411470.6.peg.3007 and 411470.6.peg.3008 and 411470.6.peg.3010)

48. Glycyl-L-aspartate transport via ABC system
   ATP [cytosol] + Glycyl-L-aspartate [extracellular space] + Water [cytosol] => ADP [cytosol] + Glycyl-L-aspartate [cytosol] + proton [cytosol] + hydrogenphosphate [cytosol]
   Genes: (411470.6.peg.2875 and 411470.6.peg.2876 and 411470.6.peg.2877) or (411470.6.peg.3006 and 411470.6.peg.3007 and 411470.6.peg.3008 and 411470.6.peg.3010)

49. Glycine betaine transport via ABC system
   ATP [cytosol] + glycine betaine [extracellular space] + Water [cytosol] => ADP [cytosol] + glycine betaine [cytosol] + proton [cytosol] + hydrogenphosphate [cytosol]
   Genes: 411470.6.peg.796

50. sn-Glycerol 3-phosphate transport via ABC system, EC 3.6.3.20
   ATP [cytosol] + Glycerol 3-phosphate [extracellular space] + Water [cytosol] => ADP [cytosol] + Glycerol 3-phosphate [cytosol] + proton [cytosol] + hydrogenphosphate [cytosol]
   Genes: 411470.6.peg.3327

51. Gly-Cys ABC transporter
   ATP [cytosol] + Gly-Cys [extracellular space] + Water [cytosol] => ADP [cytosol] + Gly-Cys [cytosol] + proton [cytosol] + hydrogenphosphate [cytosol]
   Genes: (411470.6.peg.2875 and 411470.6.peg.2876 and 411470.6.peg.2877) or (411470.6.peg.3006 and 411470.6.peg.3007 and 411470.6.peg.3008 and 411470.6.peg.3010)

52. Glycyl-L-glutamine transport via ABC system
   ATP [cytosol] + Glycyl-L-glutamine [extracellular space] + Water [cytosol] => ADP [cytosol] + Glycyl-L-glutamine [cytosol] + proton [cytosol] + hydrogenphosphate [cytosol]
   Genes: (411470.6.peg.2875 and 411470.6.peg.2876 and 411470.6.peg.2877) or (411470.6.peg.3006 and 411470.6.peg.3007 and 411470.6.peg.3008 and 411470.6.peg.3010)

53. Glycyl-L-glutamate transport via ABC system
   ATP [cytosol] + Glycyl-L-glutamate [extracellular space] + Water [cytosol] => ADP [cytosol] + Glycyl-L-glutamate [cytosol] + proton [cytosol] + hydrogenphosphate [cytosol]
   Genes: (411470.6.peg.2875 and 411470.6.peg.2876 and 411470.6.peg.2877) or (411470.6.peg.3006 and 411470.6.peg.3007 and 411470.6.peg.3008 and 411470.6.peg.3010)

54. Transport of Glycylleucine by the Apical Pept1 Amino Acid Transporters
   Glycylleucine [extracellular space] + proton [extracellular space] => Glycylleucine [cytosol] + proton [cytosol]
   Genes: (411470.6.peg.2875 and 411470.6.peg.2876 and 411470.6.peg.2877) or (411470.6.peg.3006 and 411470.6.peg.3007 and 411470.6.peg.3008 and 411470.6.peg.3010)

55. Glycyl-L-methionine transport via ABC system
   ATP [cytosol] + Glycyl-L-methionine [extracellular space] + Water [cytosol] => ADP [cytosol] + Glycyl-L-methionine [cytosol] + proton [cytosol] + hydrogenphosphate [cytosol]
   Genes: (411470.6.peg.2875 and 411470.6.peg.2876 and 411470.6.peg.2877) or (411470.6.peg.3006 and 411470.6.peg.3007 and 411470.6.peg.3008 and 411470.6.peg.3010)

56. Glycyl-L-phenylalanine transport via ABC system
   ATP [cytosol] + Glycylphenylalanine [extracellular space] + Water [cytosol] => ADP [cytosol] + Glycylphenylalanine [cytosol] + proton [cytosol] + hydrogenphosphate [cytosol]
   Genes: (411470.6.peg.2875 and 411470.6.peg.2876 and 411470.6.peg.2877) or (411470.6.peg.3006 and 411470.6.peg.3007 and 411470.6.peg.3008 and 411470.6.peg.3010)

57. Glycyl-L-proline transport via ABC system
   ATP [cytosol] + Glycylproline [extracellular space] + Water [cytosol] => ADP [cytosol] + Glycylproline [cytosol] + proton [cytosol] + hydrogenphosphate [cytosol]
   Genes: (411470.6.peg.2875 and 411470.6.peg.2876 and 411470.6.peg.2877) or (411470.6.peg.3006 and 411470.6.peg.3007 and 411470.6.peg.3008 and 411470.6.peg.3010)

58. Glycyl-L-tyrosine transport via ABC system
   ATP [cytosol] + Glycyl-L-tyrosine [extracellular space] + Water [cytosol] => ADP [cytosol] + Glycyl-L-tyrosine [cytosol] + proton [cytosol] + hydrogenphosphate [cytosol]
   Genes: (411470.6.peg.2875 and 411470.6.peg.2876 and 411470.6.peg.2877) or (411470.6.peg.3006 and 411470.6.peg.3007 and 411470.6.peg.3008 and 411470.6.peg.3010)

59. H2O Transport via Diffusion
   Water [extracellular space] <=> Water [cytosol]

60. hydrogen transport
   Hydrogen [cytosol] <=> Hydrogen [extracellular space]

61. Mercury (Hg+2) ABC transporter
   ATP [cytosol] + Water [cytosol] + Hg2+ [cytosol] => ADP [cytosol] + proton [cytosol] + Hg2+ [extracellular space] + hydrogenphosphate [cytosol]
   Genes: 411470.6.peg.3174 or 411470.6.peg.3185 or 411470.6.peg.780 or (411470.6.peg.842 and 411470.6.peg.844)

62. L-histidine transport via ABC system, EC 3.6.3.21
   ATP [cytosol] + Water [cytosol] + L-histidine [extracellular space] => ADP [cytosol] + proton [cytosol] + L-histidine [cytosol] + hydrogenphosphate [cytosol]
   Genes: 411470.6.peg.246

63. Hypoxanthine Transport
   Hypoxanthine [extracellular space] <=> Hypoxanthine [cytosol]
   Genes: 411470.6.peg.1628

64. Transport of L-Isoleucine  via Sodium Symport
   L-isoleucine [extracellular space] + Sodium [extracellular space] => L-isoleucine [cytosol] + Sodium [cytosol]
   Genes: 411470.6.467_27.peg

65. Lactulose transport via proton symport
   proton [extracellular space] + Lactulose [extracellular space] <=> proton [cytosol] + Lactulose [cytosol]

66. Lithocholate exporter
   lithocholate [cytosol] + proton [cytosol] <=> lithocholate [extracellular space] + proton [extracellular space]

67. Transport of L-Leucine via Sodium Symport
   L-leucine [extracellular space] + Sodium [extracellular space] => L-leucine [cytosol] + Sodium [cytosol]
   Genes: 411470.6.467_27.peg

68. L-Lactate Reversible Transport via Proton Symport
   proton [extracellular space] + L-lactate [extracellular space] <=> proton [cytosol] + L-lactate [cytosol]

69. maltohexaose transport via ABC system
   ATP [cytosol] + Water [cytosol] + Maltohexaose [extracellular space] => ADP [cytosol] + proton [cytosol] + Maltohexaose [cytosol] + hydrogenphosphate [cytosol]
   Genes: 411470.6.peg.1098 or (411470.6.peg.1447 and 411470.6.peg.1448 and 411470.6.peg.1449) or 411470.6.peg.2361 or (411470.6.peg.2991 and 411470.6.peg.2993) or 411470.6.peg.3335

70. Maltotriose transport via ABC system, EC 3.6.3
   ATP [cytosol] + Water [cytosol] + maltotriose [extracellular space] => ADP [cytosol] + proton [cytosol] + maltotriose [cytosol] + hydrogenphosphate [cytosol]
   Genes: (411470.6.peg.1098 and 411470.6.peg.1447 and 411470.6.peg.1448 and 411470.6.peg.1449 and 411470.6.peg.2361 and 411470.6.peg.3335) or (411470.6.peg.1449 and 411470.6.peg.2991 and 411470.6.peg.2993 and 411470.6.peg.3335)

71. maltose transport via ABC system, EC 3.6.3.19
   ATP [cytosol] + Water [cytosol] + Maltose [extracellular space] => ADP [cytosol] + proton [cytosol] + Maltose [cytosol] + hydrogenphosphate [cytosol]
   Genes: (411470.6.peg.1098 and 411470.6.peg.1449 and 411470.6.peg.2390 and 411470.6.peg.2391 and 411470.6.peg.3139 and 411470.6.peg.3330 and 411470.6.peg.3335) or (411470.6.peg.1447 and 411470.6.peg.1448 and 411470.6.peg.1449 and 411470.6.peg.2361) or (411470.6.peg.1449 and 411470.6.peg.2991 and 411470.6.peg.2993) or 411470.6.peg.2637 or (411470.6.peg.3136 and 411470.6.peg.3138 and 411470.6.peg.3139) or 411470.6.peg.3335

72. mannotriose transport via ABC transporter
   ATP [cytosol] + Water [cytosol] + mannotriose (beta-1,4) [extracellular space] => ADP [cytosol] + proton [cytosol] + mannotriose (beta-1,4) [cytosol] + hydrogenphosphate [cytosol]

73. D-mannose transport via PEP:Pyr PTS
   D-Mannose [extracellular space] + Phosphoenolpyruvate [cytosol] => D-Mannose 6-phosphate [cytosol] + Pyruvate [cytosol]
   Genes: (411470.6.peg.1335 and 411470.6.peg.1336 and 411470.6.peg.1337 and 411470.6.peg.1338 and 411470.6.peg.2451 and 411470.6.peg.2452 and 411470.6.peg.2453 and 411470.6.peg.2456 and 411470.6.peg.293 and 411470.6.peg.294 and 411470.6.peg.3067) or (411470.6.peg.1335 and 411470.6.peg.1336 and 411470.6.peg.1337 and 411470.6.peg.293 and 411470.6.peg.294) or (411470.6.peg.1335 and 411470.6.peg.1336 and 411470.6.peg.1337 and 411470.6.peg.293 and 411470.6.peg.3067) or (411470.6.peg.1335 and 411470.6.peg.1336 and 411470.6.peg.1337 and 411470.6.peg.3067)

74. Melibiose transport in via symport, reversible
   proton [extracellular space] + Melibiose [extracellular space] <=> proton [cytosol] + Melibiose [cytosol]
   Genes: 411470.6.peg.2743 or 411470.6.peg.838

75. L-methionyl-L-alanine transport via ABC system
   ATP [cytosol] + Water [cytosol] + L-methionyl-L-alanine [extracellular space] => ADP [cytosol] + proton [cytosol] + L-methionyl-L-alanine [cytosol] + hydrogenphosphate [cytosol]
   Genes: (411470.6.peg.2875 and 411470.6.peg.2876 and 411470.6.peg.2877) or (411470.6.peg.3006 and 411470.6.peg.3007 and 411470.6.peg.3008 and 411470.6.peg.3010)

76. D-methionine transport via ABC system
   ATP [cytosol] + Water [cytosol] + D-Methionine [extracellular space] => ADP [cytosol] + proton [cytosol] + D-Methionine [cytosol] + hydrogenphosphate [cytosol]
   Genes: 411470.6.peg.732 and 411470.6.peg.733

77. L-methionine S-oxide transport via ABC system
   ATP [cytosol] + Water [cytosol] + L-Methionine Sulfoxide [extracellular space] => ADP [cytosol] + proton [cytosol] + L-Methionine Sulfoxide [cytosol] + hydrogenphosphate [cytosol]
   Genes: 411470.6.peg.732 and 411470.6.peg.733

78. L-methionine R-oxide transport via ABC system
   ATP [cytosol] + Water [cytosol] + L-methionine-R-sulfoxide [extracellular space] => ADP [cytosol] + proton [cytosol] + L-methionine-R-sulfoxide [cytosol] + hydrogenphosphate [cytosol]
   Genes: 411470.6.peg.732 and 411470.6.peg.733

79. L-methionine transport via ABC system
   ATP [cytosol] + Water [cytosol] + L-methionine [extracellular space] => ADP [cytosol] + proton [cytosol] + L-methionine [cytosol] + hydrogenphosphate [cytosol]
   Genes: 411470.6.732_25.peg or 411470.6.733_24.peg or 411470.6.734_23.peg

80. L-methionine reversible transport via proton symport
   proton [extracellular space] + L-methionine [extracellular space] <=> proton [cytosol] + L-methionine [cytosol]
   Genes: 411470.6.2912.peg

81. Menaquinone Secretion/ Uptake (Menaquinone 8)
   Menaquinone 8 [cytosol] <=> Menaquinone 8 [extracellular space]

82. manganese transport in via proton symport
   proton [extracellular space] + Mn2+ [extracellular space] => proton [cytosol] + Mn2+ [cytosol]
   Genes: 411470.6.peg.794

83. Nicotinic acid transport by proton symport reversible
   proton [cytosol] + Nicotinate [cytosol] <=> proton [extracellular space] + Nicotinate [extracellular space]

84. Sodium Proton Antiporter (H:Na Is 1:1)
   proton [extracellular space] + Sodium [cytosol] <=> proton [cytosol] + Sodium [extracellular space]
   Genes: 411470.6.peg.1033 or 411470.6.peg.1033 or 411470.6.peg.1082 or 411470.6.peg.1082

85. Transport of Ammonium ion, EC 3.2.1.18
   Ammonium [extracellular space] <=> Ammonium [cytosol]

86. NMN permease
   NMN [extracellular space] => NMN [cytosol]
   Genes: 411470.6.1859_8.peg

87. O2 Transport (Diffusion)
   O2 [extracellular space] <=> O2 [cytosol]

88. Lead (Pb+2) ABC transporter
   ATP [cytosol] + Water [cytosol] + Lead [cytosol] => ADP [cytosol] + proton [cytosol] + Lead [extracellular space] + hydrogenphosphate [cytosol]
   Genes: 411470.6.peg.3174 or 411470.6.peg.3185 or 411470.6.peg.780 or (411470.6.peg.842 and 411470.6.peg.844)

89. phosphate transport via ABC system, EC 3.6.3.27
   ATP [cytosol] + Water [cytosol] + hydrogenphosphate [extracellular space] => ADP [cytosol] + proton [cytosol] + 2 hydrogenphosphate [cytosol]
   Genes: 411470.6.peg.951 and 411470.6.peg.952 and 411470.6.peg.953 and 411470.6.peg.954

90. PIt6b irreversible
   proton [extracellular space] + hydrogenphosphate [extracellular space] => proton [cytosol] + hydrogenphosphate [cytosol]
   Genes: 411470.6.peg.2972

91. PIt7ir
   3 Sodium [extracellular space] + hydrogenphosphate [extracellular space] => 3 Sodium [cytosol] + hydrogenphosphate [cytosol]
   Genes: 411470.6.peg.2963 or 411470.6.peg.950

92. Pantothenate transport via ECF transporter
   ATP [cytosol] + Water [cytosol] + (R)-Pantothenate [extracellular space] => ADP [cytosol] + proton [cytosol] + hydrogenphosphate [cytosol] + (R)-Pantothenate [cytosol]
   Genes: 411470.6.2593.peg

93. Propionate transport via proton symport reversible
   proton [cytosol] + Propionate [cytosol] <=> proton [extracellular space] + Propionate [extracellular space]

94. Diphosphate export via proton symport
   proton [cytosol] + Diphosphate [cytosol] => proton [extracellular space] + Diphosphate [extracellular space]
   Genes: 411470.6.peg.2972

95. L-proline transport via ABC system
   ATP [cytosol] + Water [cytosol] + L-proline [extracellular space] => ADP [cytosol] + proton [cytosol] + hydrogenphosphate [cytosol] + L-proline [cytosol]
   Genes: 411470.6.peg.796

96. Putrescine-ABC transport, EC 3.6.3.31
   ATP [cytosol] + Water [cytosol] + Putrescine [extracellular space] => ADP [cytosol] + proton [cytosol] + hydrogenphosphate [cytosol] + Putrescine [cytosol]
   Genes: 411470.6.peg.503 and 411470.6.peg.504 and 411470.6.peg.505

97. Transport of Pyridoxamine via Diffusion
   Pyridoxamine [extracellular space] <=> Pyridoxamine [cytosol]
   Genes: 411470.6.peg.2675

98. Pyridoxine transport via ECF transporter
   ATP [cytosol] + Water [cytosol] + Pyridoxine [extracellular space] => ADP [cytosol] + proton [cytosol] + hydrogenphosphate [cytosol] + Pyridoxine [cytosol]
   Genes: 411470.6.1946_17.peg

99. Transport of Pyridoxine via Diffusion
   Pyridoxine [extracellular space] <=> Pyridoxine [cytosol]
   Genes: 411470.6.peg.2675

100. Transport of Pyridoxal
   Pyridoxal [extracellular space] <=> Pyridoxal [cytosol]
   Genes: 411470.6.peg.2675

101. raffinose transport via ABC system (import)
   ATP [cytosol] + Water [cytosol] + Raffinose [extracellular space] => ADP [cytosol] + proton [cytosol] + hydrogenphosphate [cytosol] + Raffinose [cytosol]

102. riboflavin transport in via proton symport reversible
   proton [extracellular space] + Riboflavin [extracellular space] <=> proton [cytosol] + Riboflavin [cytosol]
   Genes: 411470.6.peg.2590

103. Riboflavin Transport (ATP Dependent)
   ATP [cytosol] + Water [cytosol] + Riboflavin [extracellular space] => ADP [cytosol] + proton [cytosol] + hydrogenphosphate [cytosol] + Riboflavin [cytosol]
   Genes: 411470.6.2590.peg

104. salicin transport via PEP:Pyr PTS
   Phosphoenolpyruvate [cytosol] + Salicin [extracellular space] => Pyruvate [cytosol] + Salicin 6-phosphate [cytosol]
   Genes: 411470.6.peg.2135 or 411470.6.peg.2135 or 411470.6.peg.2135 or 411470.6.peg.2251 or 411470.6.peg.2251 or 411470.6.peg.2251 or 411470.6.peg.2279 or 411470.6.peg.2279 or 411470.6.peg.2279 or (411470.6.peg.2367 and 411470.6.peg.2368) or 411470.6.peg.2648 or 411470.6.peg.2648 or 411470.6.peg.2648 or 411470.6.peg.719 or 411470.6.peg.719 or 411470.6.peg.719 or 411470.6.peg.919 or 411470.6.peg.919 or 411470.6.peg.919

105. L-serine reversible transport via proton symport
   proton [extracellular space] + L-serine [extracellular space] <=> proton [cytosol] + L-serine [cytosol]

106. sulfate transport in via proton symport
   proton [extracellular space] + sulfate [extracellular space] <=> proton [cytosol] + sulfate [cytosol]

107. spermidine transport via ABC system, EC 3.6.3.31
   ATP [cytosol] + Water [cytosol] + Spermidine [extracellular space] => ADP [cytosol] + proton [cytosol] + hydrogenphosphate [cytosol] + Spermidine [cytosol]
   Genes: 411470.6.peg.503 and 411470.6.peg.504 and 411470.6.peg.505

108. stachyose transport via ABC system (import)
   ATP [cytosol] + Water [cytosol] + Stachyose [extracellular space] => ADP [cytosol] + proton [cytosol] + hydrogenphosphate [cytosol] + Stachyose [cytosol]

109. succinate transport via proton symport
   proton [extracellular space] + Succinate [extracellular space] <=> proton [cytosol] + Succinate [cytosol]

110. sucrose transport via PEP:Pyr PTS, EC 2.7.1.69
   Phosphoenolpyruvate [cytosol] + Sucrose [extracellular space] => Pyruvate [cytosol] + Sucrose 6-phosphate [cytosol]
   Genes: (411470.6.peg.1874 and 411470.6.peg.1875) or (411470.6.peg.1874 and 411470.6.peg.1875) or 411470.6.peg.705

111. thiamine transport via ABC system
   ATP [cytosol] + Water [cytosol] + Thiamin [extracellular space] => ADP [cytosol] + proton [cytosol] + hydrogenphosphate [cytosol] + Thiamin [cytosol]
   Genes: 411470.6.1364.peg

112. uracil transport in via proton symport
   proton [extracellular space] + uracil [extracellular space] => proton [cytosol] + uracil [cytosol]
   Genes: 411470.6.peg.2083

113. L-Valine Transport in via Sodium Symport
   Sodium [extracellular space] + L-valine [extracellular space] => Sodium [cytosol] + L-valine [cytosol]
   Genes: 411470.6.467_27.peg

114. xanthine transport in via proton symport
   proton [extracellular space] + Xanthine [extracellular space] => proton [cytosol] + Xanthine [cytosol]
   Genes: 411470.6.1877.peg or 411470.6.2857.peg or 411470.6.439.peg

115. D-xylose transport via ABC system
   ATP [cytosol] + Water [cytosol] + aldehydo-D-xylose [extracellular space] => ADP [cytosol] + proton [cytosol] + hydrogenphosphate [cytosol] + aldehydo-D-xylose [cytosol]

116. D-Xylose Reversible Transport
   aldehydo-D-xylose [extracellular space] <=> aldehydo-D-xylose [cytosol]
   Genes: 411470.6.peg.1572

117. zinc transport via ABC system, EC 3.6.3.5
   ATP [cytosol] + Water [cytosol] + Zinc [extracellular space] => ADP [cytosol] + proton [cytosol] + hydrogenphosphate [cytosol] + Zinc [cytosol]
   Genes: 411470.6.peg.2943 and 411470.6.peg.2944 and 411470.6.peg.2945

118. Major Facilitator (Mfs) Tcdb:2.A.18.6.3
   L-glutamate [extracellular space] + Sodium [extracellular space] => L-glutamate [cytosol] + Sodium [cytosol]
   Genes: 411470.6.peg.1872

119. Major Facilitator(MFS) TCDB:2.A.1.14.6
   Chloride [extracellular space] <=> Chloride [cytosol]
   Genes: 411470.6.peg.3154

120. 7-Aminoclonazepam transport, reversible, hypothetical reaction
   7-Aminoclonazepam [extracellular space] <=> 7-Aminoclonazepam [cytosol]

121. 7-Amino Nitrozepam transport, reversible, hypothetical reaction
   7-Amino Nitrozepam [extracellular space] <=> 7-Amino Nitrozepam [cytosol]

122. Chloramphenicol transport, reversible, hypothetical reaction
   Chloramphenicol [extracellular space] <=> Chloramphenicol [cytosol]

123. Clonazepam transport, reversible, hypothetical reaction
   Clonazepam [extracellular space] <=> Clonazepam [cytosol]

124. Nitrosochloramphenicol transport, reversible, hypothetical reaction
   Nitrosochloramphenicol [extracellular space] <=> Nitrosochloramphenicol [cytosol]

125. Nitrazepam transport, reversible, hypothetical reaction
   Nitrazepam, Benzalin, Neozepam [extracellular space] <=> Nitrazepam, Benzalin, Neozepam [cytosol]

126. Copper transport via ABC system, EC 3.6.3.4
   ATP [cytosol] + Cu2+ [extracellular space] + Water [cytosol] => ADP [cytosol] + Cu2+ [cytosol] + proton [cytosol] + hydrogenphosphate [cytosol]
   Genes: 411470.6.peg.3174 or 411470.6.peg.3185 or 411470.6.peg.780 or (411470.6.peg.842 and 411470.6.peg.844)

127. Copper export via ATPase, EC 3.6.3, 3.6.3.4
   ATP [cytosol] + Cu2+ [cytosol] + Water [cytosol] => ADP [cytosol] + Cu2+ [extracellular space] + proton [cytosol] + hydrogenphosphate [cytosol]
   Genes: 411470.6.peg.3174 or 411470.6.peg.3185 or 411470.6.peg.780 or (411470.6.peg.842 and 411470.6.peg.844)

128. H+/K+ Gastric/Non-Gastric P-ATPase And ABC ATPase, EC 3.6.3.10, 3.6.3.12
   ATP [cytosol] + Water [cytosol] + potassium [extracellular space] => ADP [cytosol] + proton [extracellular space] + potassium [cytosol] + hydrogenphosphate [cytosol]
   Genes: 411470.6.peg.1737 and 411470.6.peg.1738 and 411470.6.peg.1739

129. potassium transport via uniport reversible (facilitated diffusion)
   potassium [extracellular space] <=> potassium [cytosol]

130. potassium proton antiporter irreversible
   proton [extracellular space] + potassium [cytosol] => proton [cytosol] + potassium [extracellular space]
   Genes: (411470.6.peg.2438 and 411470.6.peg.2439) or (411470.6.peg.2850 and 411470.6.peg.2851 and 411470.6.peg.2852) or (411470.6.peg.2973 and 411470.6.peg.2974)

131. magnesium transport via ABC system, EC 3.6.3.2
   ATP [cytosol] + Water [cytosol] + magnesium [extracellular space] => ADP [cytosol] + proton [cytosol] + magnesium [cytosol] + hydrogenphosphate [cytosol]

132. magnesium transport in/out via permease (no H+)
   magnesium [cytosol] <=> magnesium [extracellular space]
   Genes: 411470.6.peg.1869 or 411470.6.peg.2517 or 411470.6.peg.3203

133. D-ribose transport out via ABC system
   ATP [cytosol] + Water [cytosol] + D-ribose [cytosol] => ADP [cytosol] + proton [cytosol] + hydrogenphosphate [cytosol] + D-ribose [extracellular space]
   Genes: (411470.6.peg.1531 and 411470.6.peg.1532 and 411470.6.peg.1533 and 411470.6.peg.1534) or (411470.6.peg.1531 and 411470.6.peg.1532 and 411470.6.peg.1533 and 411470.6.peg.1534 and 411470.6.peg.898 and 411470.6.peg.925)

134. D-ribose transport via ABC system, EC 3.6.3.17
   ATP [cytosol] + Water [cytosol] + D-ribose [extracellular space] => ADP [cytosol] + proton [cytosol] + hydrogenphosphate [cytosol] + D-ribose [cytosol]
   Genes: (411470.6.peg.1531 and 411470.6.peg.1532 and 411470.6.peg.1533 and 411470.6.peg.1534) or (411470.6.peg.1531 and 411470.6.peg.1532 and 411470.6.peg.1533 and 411470.6.peg.1534 and 411470.6.peg.898 and 411470.6.peg.925)

Genes: 411470.6.peg.2456, 411470.6.peg.2649, 411470.6.peg.293, 411470.6.peg.294, 411470.6.peg.3067, 411470.6.1642_55.peg, 411470.6.1643_56.peg, 411470.6.1644_54.peg, 411470.6.peg.2875, 411470.6.peg.2876, 411470.6.peg.2877, 411470.6.peg.3006, 411470.6.peg.3007, 411470.6.peg.3008, 411470.6.peg.3010, 411470.6.peg.2135, 411470.6.peg.2251, 411470.6.peg.2279, 411470.6.peg.2367, 411470.6.peg.2368, 411470.6.peg.2648, 411470.6.peg.719, 411470.6.peg.919, 411470.6.peg.2390, 411470.6.peg.2391, 411470.6.peg.3139, 411470.6.peg.3330, 411470.6.peg.3335, 411470.6.peg.2637, 411470.6.peg.3136, 411470.6.peg.3138, 411470.6.1347_16.peg, 411470.6.peg.3174, 411470.6.peg.3185, 411470.6.peg.780, 411470.6.peg.842, 411470.6.peg.844, 411470.6.peg.1869, 411470.6.peg.1045, 411470.6.peg.1531, 411470.6.peg.1532, 411470.6.peg.1533, 411470.6.peg.1534, 411470.6.peg.898, 411470.6.peg.925, 411470.6.peg.3188, 411470.6.peg.767, 411470.6.peg.333, 411470.6.peg.335, 411470.6.2642_27.peg, 411470.6.2643_27.peg, 411470.6.2644_26.peg, 411470.6.2967_25.peg, 411470.6.peg.1482, 411470.6.peg.1483, 411470.6.peg.1750, 411470.6.peg.1872, 411470.6.peg.796, 411470.6.peg.3327, 411470.6.peg.246, 411470.6.peg.1737, 411470.6.peg.1738, 411470.6.peg.1739, 411470.6.peg.1628, 411470.6.467_27.peg, 411470.6.peg.2438, 411470.6.peg.2439, 411470.6.peg.2850, 411470.6.peg.2851, 411470.6.peg.2852, 411470.6.peg.2973, 411470.6.peg.2974, 411470.6.peg.1098, 411470.6.peg.1447, 411470.6.peg.1448, 411470.6.peg.1449, 411470.6.peg.2361, 411470.6.peg.2991, 411470.6.peg.2993, 411470.6.peg.1335, 411470.6.peg.1336, 411470.6.peg.1337, 411470.6.peg.1338, 411470.6.peg.2451, 411470.6.peg.2452, 411470.6.peg.2453, 411470.6.peg.2743, 411470.6.peg.838, 411470.6.peg.732, 411470.6.peg.733, 411470.6.732_25.peg, 411470.6.733_24.peg, 411470.6.734_23.peg, 411470.6.2912.peg, 411470.6.peg.2517, 411470.6.peg.3203, 411470.6.peg.794, 411470.6.peg.1033, 411470.6.peg.1082, 411470.6.1859_8.peg, 411470.6.peg.951, 411470.6.peg.952, 411470.6.peg.953, 411470.6.peg.954, 411470.6.peg.2972, 411470.6.peg.2963, 411470.6.peg.950, 411470.6.2593.peg, 411470.6.peg.503, 411470.6.peg.504, 411470.6.peg.505, 411470.6.peg.2675, 411470.6.1946_17.peg, 411470.6.peg.2590, 411470.6.2590.peg, 411470.6.peg.1874, 411470.6.peg.1875, 411470.6.peg.705, 411470.6.1364.peg, 411470.6.peg.2083, 411470.6.1877.peg, 411470.6.2857.peg, 411470.6.439.peg, 411470.6.peg.1572, 411470.6.peg.2943, 411470.6.peg.2944, 411470.6.peg.2945, 411470.6.peg.3154

Subsystem: Transport, extracellular